Reactions with no subsystem in Chryseobacterium polytrichastri DSM 26899
Subsystem of EMBL GEMs Chryseobacterium polytrichastri DSM 26899, a genome-scale metabolic model of Chryseobacterium polytrichastri DSM 26899. It holds 22 reactions and 14 genes.

1. Alcohol dehydrogenase (butanol) NADP depnedent, EC 1.1.1, 1.1.1.-, 1.1.1.1
   NADP+ + Butanol → Butanal + H+ + NADPH  (cytosol)
   Genes: WP_073293056.1

2. Arsenate reductase (thioredoxin), EC 1.20.4.4
   Arsenate + Reduced thioredoxin → Arsenite + H2O + Oxidized thioredoxin  (cytosol)
   Genes: WP_073291548.1

3. Oxygen Independent coproporphyrinogen-III oxidase
   2 S-Adenosyl-L-methionine + Coproporphyrinogen III + 2 NADPH + 2 Ferredoxin (oxidized form 4:2) → 2 CO2 + 2 5'-Deoxyadenosine + 2 H+ + 2 L-Methionine + 2 NADP+ + Protoporphyrinogen IX + 2 Ferredoxin (reduced form 4:2)  (cytosol)
   Genes: WP_073293268.1

4. Biomass reaction
   0.000215957 10-Formyltetrahydrofolate + 0.497466 L-Alanine + 0.000215957 S-Adenosyl-L-methionine + 0.286451 L-Arginine + 0.233442 L-Asparagine + 0.233442 L-Aspartate + 52.4155 ATP + 0.00504062 Calcium + 0.00504062 Chloride + 0.000557809 CoA + 9.68419e-05 Co2+ + 0.129292 CTP + 0.000686609 Cu2+ + 0.0886878 L-Cysteine + 0.0253397 DATP + 0.0261638 DCTP + 0.0261638 DGTP + 0.0253397 DTTP + 0.000215957 FAD + 0.00650293 Fe2+ + 0.00756142 Fe3+ + 0.254849 L-Glutamine + 0.254849 L-Glutamate + 0.59329 Glycine + 0.208303 GTP + 47.0666 H2O + 0.0917461 L-Histidine + 0.281354 L-Isoleucine + 0.189029 Potassium + 0.436303 L-Leucine + 0.332324 L-Lysine + 0.148832 L-Methionine + 0.00840103 Magnesium + 0.000215957 5,10-Methylenetetrahydrofolate + 0.000669178 Mn2+ + 9.68419e-05 Menaquinol 8 + 0.00177318 NAD+ + 0.000432883 NADP+ + 0.179414 L-Phenylalanine + 0.214074 L-Proline + 0.000215957 Pyridoxal 5'-phosphate + 0.000215957 Riboflavin + 0.208977 L-Serine + 0.004201 Sulfate + 0.000215957 5,6,7,8-Tetrahydrofolate + 0.000215957 Thiamine diphosphate + 0.245675 L-Threonine + 0.0550478 L-Tryptophan + 0.133541 L-Tyrosine + 0.0968419 Undecaprenyl-diphospho-N-acetylmuramoyl-(N-acetylglucosamine)-L-ala-D-glu-meso-2,6-diaminopimeloyl-D-ala-D-ala + 0.139553 UTP + 0.409798 L-Valine + 0.000330231 Zinc → 52.2462 ADP + 52.2462 H+ + 52.242 Phosphate + 0.749462 Diphosphate  (cytosol)

5. 3 hydroxyacyl CoA dehydratase  3 hydroxydodecanoyl CoA
   (S)-3-Hydroxydodecanoyl-CoA ⇌ H2O + Trans Dodec 2 enoyl CoA  (cytosol)

6. Glutathione peroxidase
   Oxidized glutathione + 2 H2O ⇌ 2 Reduced glutathione + Hydrogen peroxide  (extracellular space)
   Genes: WP_073294113.1

7. 3 hydroxyacyl CoA dehydrogenase  acetoacetyl CoA
   Acetoacetyl-CoA + H+ + NADH ⇌ NAD+ + S 3 Hydroxybutyryl CoA  (cytosol)
   Genes: WP_073289812.1 or WP_073293047.1

8. 3 hydroxyacyl CoA dehydratase  3 hydroxybutanoyl CoA
   S 3 Hydroxybutyryl CoA ⇌ Crotonoyl-CoA + H2O  (cytosol)

9. 3-ketoacyl-CoA thiolase, EC 2.3.1.9
   3-Oxohexanoyl-CoA + CoA → Acetyl-CoA + Butanoyl-CoA  (cytosol)
   Genes: WP_073292418.1

10. Hydroxymethylglutaryl CoA synthase (ir), EC 2.3.3.10
   Acetoacetyl-CoA + Acetyl-CoA + H2O → CoA + H+ + Hydroxymethylglutaryl CoA  (cytosol)
   Genes: WP_073294785.1

11. Hydroxymethylglutaryl CoA reductase (ir), EC 1.1.1.34
   2 H+ + 2 NADPH + Hydroxymethylglutaryl CoA → CoA + 2 NADP+ + R Mevalonate  (cytosol)
   Genes: WP_073295258.1

12. 3-ketoacyl-CoA thiolase, EC 2.3.1.9
   3-Oxooctanoyl-CoA + CoA → Acetyl-CoA + Hexanoyl-CoA (n-C6:0CoA)  (cytosol)
   Genes: WP_073292418.1

13. 3-ketoacyl-CoA thiolase, EC 2.3.1.9
   3-Oxodecanoyl-CoA + CoA → Acetyl-CoA + Octanoyl-CoA (n-C8:0CoA)  (cytosol)
   Genes: WP_073292418.1

14. 3-ketoacyl-CoA thiolase, EC 2.3.1.9
   3-Oxododecanoyl-CoA + CoA → Acetyl-CoA + Decanoyl-CoA (n-C10:0CoA)  (cytosol)
   Genes: WP_073292418.1

15. 3-ketoacyl-CoA thiolase, EC 2.3.1.9
   3-Oxotetradecanoyl-CoA + CoA → Acetyl-CoA + Dodecanoyl-CoA (n-C12:0CoA)  (cytosol)
   Genes: WP_073292418.1

16. 3-ketoacyl-CoA thiolase, EC 2.3.1.9
   3-Oxohexadecanoyl-CoA + CoA → Acetyl-CoA + Tetradecanoyl-CoA (n-C14:0CoA)  (cytosol)
   Genes: WP_073292418.1

17. Phosphoglycerate kinase
   3-Phospho-D-glyceroyl phosphate + ADP ⇌ 3-Phospho-D-glycerate + ATP  (cytosol)
   Genes: WP_073295129.1

18. Phosphoglycerate mutase, EC 5.4.2.12
   3-Phospho-D-glycerate ⇌ D-Glycerate 2-phosphate  (cytosol)
   Genes: WP_073296674.1

19. Xylose isomerase, EC 5.3.1.5
   D-Fructose → D-Glucose  (cytosol)
   Genes: WP_073295551.1

20. Cystathionine g lyase
   H2O + L Cystathionine → 2-Oxobutanoate + L-Cysteine + Ammonium  (cytosol)
   Genes: WP_073297492.1

21. Cystathionine b lyase
   H2O + L Cystathionine → L-Homocysteine + Ammonium + Pyruvate  (cytosol)
   Genes: WP_073293833.1

22. Cystathionine b synthase
   L-Homocysteine + L-Serine → H2O + L Cystathionine  (cytosol)